EMBL GEMs Nitrosomonas marina Nm22: Purine and Pyrimidine Biosynthesis
Organism: Nitrosomonas marina Nm22
25 reactions and 26 genes.
The model file names no subsystems; reactions are grouped by the subsystem or pathway that their identifiers have in BiGG, VMH, KEGG or MetaCyc, so a group may be only a fragment of its pathway.

reaction | equation | compartment | EC | gene rule | PMID
Adenylosuccinate synthase | L-Aspartate + GTP + IMP => N6-(1,2-Dicarboxyethyl)-AMP + GDP + 2 H+ + Phosphate | cytosol | 6.3.4.4 | WP_090630114.1 | -
Adenylsuccinate lyase | N6-(1,2-Dicarboxyethyl)-AMP <=> AMP + Fumarate | cytosol | 4.3.2.2 | WP_090629407.1 | -
Adenylosuccinate lyase | (S)-2-[5-Amino-1-(5-phospho-D-ribosyl)imidazole-4-carboxamido]succinate <=> 5-Amino-1-(5-Phospho-D-ribosyl)imidazole-4-carboxamide + Fumarate | cytosol | 4.3.2.2 | WP_090629407.1 | -
Phosphoribosylaminoimidazolecarboxamide formyltransferase | 10-Formyltetrahydrofolate + 5-Amino-1-(5-Phospho-D-ribosyl)imidazole-4-carboxamide <=> 5-Formamido-1-(5-phospho-D-ribosyl)imidazole-4-carboxamide + 5,6,7,8-Tetrahydrofolate | cytosol | 2.1.2.3 | WP_090627285.1 | -
IMP cyclohydrolase | H2O + IMP <=> 5-Formamido-1-(5-phospho-D-ribosyl)imidazole-4-carboxamide | cytosol | 3.5.4.10 | WP_090627285.1 | -
Phosphoribosylglycinamide formyltransferase | 10-Formyltetrahydrofolate + N1-(5-Phospho-D-ribosyl)glycinamide <=> N2-Formyl-N1-(5-phospho-D-ribosyl)glycinamide + H+ + 5,6,7,8-Tetrahydrofolate | cytosol | 2.1.2.2 | WP_090631769.1 | -
Phosphoribosylformylglycinamidine synthase | ATP + N2-Formyl-N1-(5-phospho-D-ribosyl)glycinamide + L-Glutamine + H2O => ADP + 2-(Formamido)-N1-(5-phospho-D-ribosyl)acetamidine + L-Glutamate + H+ + Phosphate | cytosol | 6.3.5.3 | WP_090633624.1 | -
Phosphoribosylaminoimidazole synthase | ATP + 2-(Formamido)-N1-(5-phospho-D-ribosyl)acetamidine => ADP + 5-amino-1-(5-phospho-D-ribosyl)imidazole + 2 H+ + Phosphate | cytosol | 6.3.3.1 | WP_090631764.1 | -
Phosphoribosylaminoimidazole carboxylase | 5-amino-1-(5-phospho-D-ribosyl)imidazole + ATP + Bicarbonate => 5-phosphoribosyl-5-carboxyaminoimidazole + ADP + H+ + Phosphate | cytosol | 6.3.4.18 | WP_090631078.1 | -
Phosphoribosylaminoimidazole carboxylase (mutase rxn) | 5-amino-1-(5-phospho-D-ribosyl)imidazole-4-carboxylate <=> 5-phosphoribosyl-5-carboxyaminoimidazole | cytosol | 5.4.99.18 | WP_090631075.1 | -
Aspartate carbamoyltransferase | L-Aspartate + Carbamoyl phosphate => N-Carbamoyl-L-aspartate + H+ + Phosphate | cytosol | 2.1.3.2 | WP_090627904.1 or WP_090628869.1 | -
Dihydroorotase | (S)-Dihydroorotate + H2O <=> N-Carbamoyl-L-aspartate + H+ | cytosol | 3.5.2.3 | WP_090627901.1 or WP_090633702.1 | -
CTP synthase (glutamine) | ATP + L-Glutamine + H2O + UTP => ADP + CTP + L-Glutamate + 2 H+ + Phosphate | cytosol | 6.3.4.2 | WP_090629298.1 | -
Dihydoorotic acid dehydrogenase (quinone8) | (S)-Dihydroorotate + Ubiquinone-8 => Orotate + Ubiquinol-8 | cytosol | - | WP_090628808.1 | -
Orotate phosphoribosyltransferase | Orotidine 5'-phosphate + Diphosphate <=> Orotate + 5-Phospho-alpha-D-ribose 1-diphosphate | cytosol | 2.4.2.10 | WP_090629504.1 | -
Glutamine phosphoribosyldiphosphate amidotransferase | L-Glutamine + H2O + 5-Phospho-alpha-D-ribose 1-diphosphate => L-Glutamate + Diphosphate + 5-Phospho-beta-D-ribosylamine | cytosol | 2.4.2.14 | WP_090630462.1 | -
Phosphoribosylglycinamide synthase | ATP + Glycine + 5-Phospho-beta-D-ribosylamine <=> ADP + N1-(5-Phospho-D-ribosyl)glycinamide + H+ + Phosphate | cytosol | 6.3.4.13 | WP_090627286.1 | -
GAR transformylase-T | ATP + Formate + N1-(5-Phospho-D-ribosyl)glycinamide => ADP + N2-Formyl-N1-(5-phospho-D-ribosyl)glycinamide + H+ + Phosphate | cytosol | 2.1.2.- | WP_090633978.1 | -
Dihydroorotic acid (menaquinone-8) | (S)-Dihydroorotate + Menaquinone 8 => Menaquinol 8 + Orotate | cytosol | - | WP_090628808.1 | -
Dihydoorotic acid dehydrogenase  irreversible | (S)-Dihydroorotate + O2 => Hydrogen peroxide + Orotate | cytosol | 1.3.99.11 | WP_090628808.1 | -
IMP dehydrogenase | H2O + IMP + NAD+ => H+ + NADH + Xanthosine 5'-phosphate | cytosol | 1.1.1.205 | WP_090629781.1 or WP_090634271.1 or WP_090634311.1 | -
GMP synthase | ATP + Ammonium + Xanthosine 5'-phosphate => AMP + GMP + 2 H+ + Diphosphate | cytosol | 6.3.5.2 | WP_090628311.1 or WP_090630827.1 | -
GMP synthase | ATP + L-Glutamine + H2O + Xanthosine 5'-phosphate => AMP + L-Glutamate + GMP + 2 H+ + Diphosphate | cytosol | 6.3.5.2 | WP_090628311.1 or WP_090629776.1 or WP_090630827.1 | -
Orotidine-5'-phosphate decarboxylase | H+ + Orotidine 5'-phosphate => CO2 + UMP | cytosol | 4.1.1.23 | WP_090631750.1 | -
Phosphoribosylaminoimidazolesuccinocarboxamide synthase | 5-amino-1-(5-phospho-D-ribosyl)imidazole-4-carboxylate + L-Aspartate + ATP => (S)-2-[5-Amino-1-(5-phospho-D-ribosyl)imidazole-4-carboxamido]succinate + ADP + H+ + Phosphate | cytosol | 6.3.2.6 | WP_090631081.1 | -

Genes: WP_090629407.1, WP_090630114.1, WP_090627285.1, WP_090631078.1, WP_090631075.1, WP_090627904.1, WP_090628869.1, WP_090629298.1, WP_090628808.1, WP_090627901.1, WP_090633702.1, WP_090631769.1, WP_090633978.1, WP_090630462.1, WP_090628311.1, WP_090630827.1, WP_090629776.1, WP_090629781.1, WP_090634271.1, WP_090634311.1, WP_090631750.1, WP_090629504.1, WP_090627286.1, WP_090631764.1, WP_090631081.1, WP_090633624.1